Pathway: Two-component system - Limosilactobacillus oris
KEGG pathway lor02020
Organism: Limosilactobacillus oris (Prokaryotes > Bacteria > Bacilli > Limosilactobacillus)
Genes are placed on KEGG's reference pathway by orthology. The organism may not use every step.
Class: Environmental Information Processing > Signal transduction

Two-component signal transduction systems enable bacteria to sense, respond, and adapt to changes in their environment or in their intracellular state. Each two-component system consists of a sensor protein-histidine kinase (HK) and a response regulator (RR). In the prototypical two-component pathway, the sensor HK phosphorylates its own conserved His residue in response to a signal(s) in the environment. Subsequently, the phosphoryl group of HK is transferred onto a specific Asp residue on the RR. The activated RR can then effect changes in cellular physiology, often by regulating gene expression. Two-component pathways thus often enable cells to sense and respond to stimuli by inducing changes in transcription.

Interactions and regulation (reference wiring, genes placed by orthology)
- Key: -> activation, -| inhibition, => induced expression, =| repressed expression, --- binding, -+- dissociation, ..> indirect effect, -/- lost interaction, ... state change.
- AYI71_04635 [vicK]/AYI71_09345 [vicK] -> AYI71_04640 [vicR]/AYI71_09350 [vicR] (phosphorylation)
- Bacitracin is linked to the complex of AYI71_15455 [braE] + AYI71_15450 [braD] (relation type not given)
- AYI71_15440 [braR] => AYI71_15450 [braD]; AYI71_15455 [braE]
- AYI71_12430 [arlS] -> AYI71_12425 [arlR] (phosphorylation)
- AYI71_01645 [agrC] -> AYI71_01670 [agrA] (phosphorylation)
- AYI71_07760 [glnL] => AYI71_01685 [glsA]

Genes
- AYI71_04040: transcriptional regulator [K07658]
- AYI71_12790: transcriptional regulator [K07658]
- AYI71_04045: phosphate ABC transporter substrate-binding protein [K02040]
- AYI71_12795: phosphate ABC transporter substrate-binding protein [K02040]
- AYI71_12935: phosphate ABC transporter substrate-binding protein [K02040]
- AYI71_04615: serine protease [K04771; EC 3.4.21.107]
- AYI71_09325: serine protease [K04771; EC 3.4.21.107]
- AYI71_04635: PAS domain-containing sensor histidine kinase [K07652; EC 2.7.13.3]
- AYI71_09345: PAS domain-containing sensor histidine kinase [K07652; EC 2.7.13.3]
- AYI71_04640: DNA-binding response regulator [K07668]
- AYI71_09350: DNA-binding response regulator [K07668]
- AYI71_04765: chromosomal replication initiation protein DnaA [K02313]
- AYI71_09435: chromosomal replication initiation protein DnaA [K02313]
- AYI71_15455: ABC transporter permease [K19084]
- AYI71_15450: bacteriocin ABC transporter ATP-binding protein [K19083]
- AYI71_15440: DNA-binding response regulator [K19082]
- AYI71_09030: D-alanine--poly(phosphoribitol) ligase [K03367; EC 6.1.1.13]
- AYI71_15725: D-alanine--poly(phosphoribitol) ligase [K03367; EC 6.1.1.13]
- AYI71_09035: D-alanyl-lipoteichoic acid biosynthesis protein DltB [K03739]
- AYI71_15730: D-alanyl-lipoteichoic acid biosynthesis protein DltB [K03739]
- AYI71_09040: D-alanine--poly(phosphoribitol) ligase subunit 2 [K14188; EC 6.1.1.13]
- AYI71_15735: D-alanine--poly(phosphoribitol) ligase subunit 2 [K14188; EC 6.1.1.13]
- AYI71_09045: D-alanyl-lipoteichoic acid biosynthesis protein DltD [K03740]
- AYI71_15740: D-alanyl-lipoteichoic acid biosynthesis protein DltD [K03740]
- AYI71_02620: hypothetical protein [K14205; EC 2.3.2.3]
- AYI71_10915: hypothetical protein [K14205; EC 2.3.2.3]
- AYI71_12430: two-component sensor histidine kinase [K18940; EC 2.7.13.3]
- AYI71_12425: DNA-binding response regulator [K18941]
- AYI71_14135: hypothetical protein [K01910; EC 6.2.1.22]
- AYI71_14140: citrate lyase ACP [K01646]
- AYI71_14145: citrate lyase subunit beta [K01644; EC 4.1.3.34]
- AYI71_14150: citrate lyase subunit alpha [K01643; EC 2.8.3.10]
- AYI71_14155: triphosphoribosyl-dephospho-CoA synthase [K13927; EC 2.7.7.61, 2.4.2.52]
- AYI71_14125: malate dehydrogenase [K00027; EC 1.1.1.38]
- AYI71_02570: murein hydrolase regulator LrgA [K05338]
- AYI71_02565: antiholin LrgB [K05339]
- AYI71_01645: hypothetical protein [K07706; EC 2.7.13.3]
- AYI71_01670: transcriptional regulator [K07707]
- AYI71_14305: oxalate:formate antiporter [K08177]
- AYI71_12535: type I glutamate--ammonia ligase [K01915; EC 6.3.1.2]
- AYI71_05155: acetyl-CoA acetyltransferase [K00626; EC 2.3.1.9]
- AYI71_14010: acetyl-CoA acetyltransferase [K00626; EC 2.3.1.9]
- AYI71_07760: two-component system response regulator [K07719]
- AYI71_01685: glutaminase A [K01425; EC 3.5.1.2]
- AYI71_07905: cytochrome D ubiquinol oxidase subunit I [K00425; EC 7.1.1.7]
- AYI71_07900: cytochrome C oxidase assembly protein [K00426; EC 7.1.1.7]
- AYI71_08270: protein-tyrosine-phosphatase [K25307; EC 3.1.3.48]
- AYI71_15765: protein-tyrosine-phosphatase [K25307; EC 3.1.3.48]
- AYI71_02520: UDP-N-acetyl glucosamine 2-epimerase [K01791; EC 5.1.3.14]
- AYI71_10355: UDP-N-acetyl glucosamine 2-epimerase [K01791; EC 5.1.3.14]
